EMBL GEMs Tessaracoccus flavus RP1T: Glycine and Serine Metabolism
Organism: Tessaracoccus flavus RP1T
10 reactions and 10 genes.
The model file names no subsystems; reactions are grouped by the subsystem or pathway that their identifiers have in BiGG, VMH, KEGG or MetaCyc, so a group may be only a fragment of its pathway.

- NADP+ + D-Serine <-> 2-Aminomalonate semialdehyde + H+ + NADPH in the cytosol. D-serine dehydrogenase, encoded by WP_077339964.1.
- NADP+ + L-Serine <-> 2-Aminomalonate semialdehyde + H+ + NADPH in the cytosol. L-serine dehydrogenase (EC 1.1.1.276), encoded by WP_077339964.1.
- ATP + (R)-Glycerate -> D-Glycerate 2-phosphate + ADP + H+ in the cytosol. Glycerate kinase (EC 2.7.1.31), encoded by WP_077344326.1.
- 3-Phospho-D-glycerate + NAD+ -> 3-Phosphohydroxypyruvate + H+ + NADH in the cytosol. Phosphoglycerate dehydrogenase (EC 1.1.1.95), encoded by WP_077341773.1.
- 3-Phosphohydroxypyruvate + L-Glutamate -> 2-Oxoglutarate + O-Phospho-L-serine in the cytosol. Phosphoserine transaminase (EC 2.6.1.52), encoded by WP_077343187.1.
- H2O + O-Phospho-L-serine -> Phosphate + L-Serine in the cytosol. Phosphoserine phosphatase (L-serine) (EC 3.1.3.3), encoded by WP_077341635.1 or WP_077344146.1.
- L-Serine + 5,6,7,8-Tetrahydrofolate <-> Glycine + H2O + 5,10-Methylenetetrahydrofolate in the cytosol. Glycine hydroxymethyltransferase, reversible (EC 2.1.2.1), encoded by WP_077343239.1.
- Acetyl-CoA + Glycine <-> L-2-Amino-3-oxobutanoate + CoA in the cytosol. Glycine C-acetyltransferase (EC 2.3.1.37), encoded by WP_077344142.1.
- L-Serine -> Ammonium + Pyruvate in the cytosol. L-serine deaminase (EC 4.3.1.19), encoded by WP_077344017.1.
- NAD+ + L-Threonine -> L-2-Amino-3-oxobutanoate + H+ + NADH in the cytosol. L-threonine dehydrogenase (EC 1.1.1.103), encoded by WP_077339511.1.